Peptide metabolism in Methanobrevibacter smithii ATCC 35061
Subsystem of AGORA2 Methanobrevibacter smithii ATCC 35061, a genome-scale metabolic model of Methanobrevibacter smithii ATCC 35061, version 2.01. It holds 18 reactions and 2 genes.
Reactions are grouped by the subsystem they have in other AGORA2 strains.

1. Hydrolysis of L-alanyl-L-aspartate (ALAASP1c), EC 3.4.11.23
   L-alanyl-L-aspartate + H2O <-> L-alanine + L-aspartate  (cytoplasm)
   Genes: peg.1118 or peg.470

2. Hydrolysis of L-alanyl-L-glutamine (ALAGLN1c), EC 3.4.11.23
   L-alanyl-L-glutamine + H2O <-> L-alanine + L-glutamine  (cytoplasm)
   Genes: peg.1118 or peg.470

3. Hydrolysis of L-alanyl-L-glutamate (ALAGLU1c), EC 3.4.11.23
   L-alanyl-L-glutamate + H2O <-> L-alanine + L-glutamate  (cytoplasm)
   Genes: peg.1118 or peg.470

4. Hydrolysis of L-alanylglycine (ALAGLY1c), EC 3.4.11.23
   L-alanylglycine + H2O <-> L-alanine + Glycine  (cytoplasm)
   Genes: peg.1118 or peg.470

5. Hydrolysis of L-alanyl-L-histidine (ALAHIS1c), EC 3.4.11.23
   L-alanyl-L-histidine + H2O <-> L-alanine + L-histidine  (cytoplasm)
   Genes: peg.1118 or peg.470

6. Hydrolysis of L-alanyl-L-leucine (ALALEU1c), EC 3.4.11.23
   L-alanyl-L-leucine + H2O <-> L-alanine + L-leucine  (cytoplasm)
   Genes: peg.1118 or peg.470

7. Hydrolysis of L-alanyl-L-threonine (ALATHR1c), EC 3.4.11.23
   L-alanyl-L-threonine + H2O <-> L-alanine + L-threonine  (cytoplasm)
   Genes: peg.1118 or peg.470

8. Hydrolysis of L-methionyl-L-alanine (METALA1c), EC 3.4.11.23
   H2O + L-methionyl-L-alanine <-> L-alanine + L-methionine  (cytoplasm)
   Genes: peg.1118 or peg.470

9. Hydrolysis of Glycyl-L-methionine (GLYMET1c), EC 3.4.11.23
   Glycyl-L-methionine + H2O <-> Glycine + L-methionine  (cytoplasm)
   Genes: peg.1118 or peg.470

10. Hydrolysis of Glycyl-L-asparagine (GLYASN1c), EC 3.4.11.23
   Glycyl-L-asparagine + H2O <-> L-asparagine + Glycine  (cytoplasm)
   Genes: peg.1118 or peg.470

11. Hydrolysis of Glycyl-L-aspartate (GLYASP1c), EC 3.4.11.23
   Glycyl-L-aspartate + H2O <-> L-aspartate + Glycine  (cytoplasm)
   Genes: peg.1118 or peg.470

12. Hydrolysis of Glycyl-L-glutamine (GLYGLN1c), EC 3.4.11.23
   Glycyl-L-glutamine + H2O <-> L-glutamine + Glycine  (cytoplasm)
   Genes: peg.1118 or peg.470

13. Hydrolysis of Glycyl-L-glutamate (GLYGLU1c), EC 3.4.11.23
   Glycyl-L-glutamate + H2O <-> L-glutamate + Glycine  (cytoplasm)
   Genes: peg.1118 or peg.470

14. Hydrolysis of Glycylleucine (GLYLEUHYDROc), EC 3.4.11.2
   Glycylleucine + H2O <-> Glycine + L-leucine  (cytoplasm)
   Genes: peg.1118 or peg.470

15. Hydrolysis of Glycylphenylalanine (GLYPHEHYc), EC 3.4.11.2
   Glycylphenylalanine + H2O <-> Glycine + L-phenylalanine  (cytoplasm)
   Genes: peg.1118 or peg.470

16. Hydrolysis of Prolylglycine (GLYPROPRO1c), EC 3.4.13.18
   Glycylproline + H2O <-> Glycine + L-proline  (cytoplasm)
   Genes: peg.1118 or peg.470

17. Hydrolysis of Glycyl-L-tyrosine (GLYTYR1c), EC 3.4.11.23
   Glycyl-L-tyrosine + H2O <-> Glycine + L-tyrosine  (cytoplasm)
   Genes: peg.1118 or peg.470

18. Gly-Cys aminopeptidase (AMPTASEGC)
   Gly-Cys + H2O -> L-cysteine + Glycine  (cytoplasm)
   Genes: peg.1118 or peg.470

Genes: peg.1118, peg.470